Organism: Quercus lobata

Inferred computationally, by protein orthology, from the curated rice pathway; names of forms and residue numbers follow that pathway's proteins.

Steps:

1. Cellulose synthase (UDP-forming)
Reaction: UDP-Glc [cytosol] + (1,4-beta-D-glucan) [plant-type cell wall] → UDP [cytosol] + (1,4-beta-D-glucan) [plant-type cell wall]
Catalysed by: cellulose synthase [plasma membrane], cellulose synthase (UDP-forming) activity (EC 2.4.1.12)
Where:
  UDP-Glc = UDP-alpha-D-glucose(2-)
  cellulose synthase = any of Homologues of CESA1 - cellulose synthase A1 (LOC_OS05G08370.1), Homologues of CSLD3 - cellulose synthase-like protein D3 (LOC_OS08G25710.1), CSLD1, Homologues of CESA4 - cellulose synthase A4 (LOC_OS01G54620.1), IRX3, CSLD5, Homologues of CESA8 - cellulose synthase A8 (LOC_OS07G10770.1), CESA4
  Homologues of CESA1 - cellulose synthase A1 (LOC_OS05G08370.1) = any of LOC115974980, LOC115974978
  Homologues of CSLD3 - cellulose synthase-like protein D3 (LOC_OS08G25710.1) = any of CSLD4, LOC115993849
  Homologues of CESA4 - cellulose synthase A4 (LOC_OS01G54620.1) = any of IRX1, LOC115991715
  Homologues of CESA8 - cellulose synthase A8 (LOC_OS07G10770.1) = any of QL04p006398, LOC115986654, QL04p006380, QL04p006442, LOC115985647

Participating genes (15): CESA4, CSLD1, CSLD4, CSLD5, IRX1, IRX3, LOC115974978, LOC115974980, LOC115985647, LOC115986654, LOC115991715, LOC115993849, QL04p006380, QL04p006398, QL04p006442

Name of the pathway: Cellulose biosynthesis
Plant Reactome R-QLO-1119314; GO: cellulose biosynthetic process (GO:0030244)

Part of: Carbohydrate metabolism